Sulfur metabolism - Stomatobaculum sp. F0698
KEGG pathway stom00920
Organism: Stomatobaculum sp. F0698 (Prokaryotes > Bacteria > Clostridia > Stomatobaculum)
Genes are placed on KEGG's reference pathway by orthology. The organism may not use every step.
Class: Metabolism > Energy metabolism

[Reactions]
* Sulfite <=> Hydrogen sulfide. Hydrogen sulfide + 3 NADP+ + 3 H2O <=> Sulfite + 3 NADPH + 3 H+ (R00858, EC 1.8.1.2). Catalysed by anaerobic sulfite reductase subunit C: asrC (QU660_02755); anaerobic sulfite reductase subunit A: asrA (QU660_02745); anaerobic sulfite reductase subunit B: asrB (QU660_02750).
* 3'-Phosphoadenylyl sulfate => Adenylyl sulfate. 3'-Phosphoadenylyl sulfate + H2O <=> Adenylyl sulfate + Orthophosphate (R00508, EC 3.1.3.7). Catalysed by bifunctional oligoribonuclease and PAP phosphatase NrnA: QU660_04860.
* Sulfite <=> Hydrogen sulfide. Sulfite + 3 NADH + 3 H+ <=> Hydrogen sulfide + 3 NAD+ + 3 H2O (R10146). Catalysed by anaerobic sulfite reductase subunit C: asrC; anaerobic sulfite reductase subunit A: asrA; anaerobic sulfite reductase subunit B: asrB.

[Modules complete in this genome]
* Cysteine biosynthesis, serine => cysteine (M00021)
